Ectoine biosynthesis in Pullulanibacillus camelliae

Class: Amine and polyamine biosynthesis. Proteins placed by automatic annotation (unreviewed entries).

Sub-pathway: L-ectoine from L-aspartate 4-semialdehyde
Step 1 of 3: diaminobutyrate--2-oxoglutarate transaminase (EC 2.6.1.76). Genes: pvdH (GCM10011391_05950, A0A8J2YAS2)
  L-2,4-diaminobutanoate + 2-oxoglutarate = L-aspartate 4-semialdehyde + L-glutamate [RHEA:11160]
